Organism: Brachypodium distachyon
Source: MapMan bin assignment (PLAZA 5.0)

Atypical quiescin sulfhydryl oxidase (1):
- LOC100836143 (sulfhydryl oxidase 1)

MapMan bin: Protein modification > cysteine disulfide formation > apoplast
Identifier: 18.12.4
Parent bin: Protein modification > cysteine disulfide formation
Child terms with annotated genes: Protein modification > cysteine disulfide formation > apoplast > atypical quiescin sulfhydryl oxidase (QSOX) (1)
